One subsystem of EMBL GEMs Aquamicrobium aerolatum DSM 21857, a genome-scale metabolic model of Aquamicrobium aerolatum DSM 21857: 5 reactions and 2 genes.
The model file names no subsystems; reactions are grouped by the subsystem or pathway that their identifiers have in BiGG, VMH, KEGG or MetaCyc, so a group may be only a fragment of its pathway.

reaction | equation | compartment | EC | gene rule | PMID
Acetyl CoA C acyltransferase  decanoyl CoA | Acetyl-CoA + Decanoyl CoA ⇌ 3-Oxododecanoyl-CoA + CoA | cytosol | 2.3.1.16 | - | -
Acetyl CoA C acyltransferase  dodecanoyl CoA | Acetyl-CoA + Dodecanoyl CoA n C120CoA ⇌ 3-Oxotetradecanoyl-CoA + CoA | cytosol | - | - | -
Acyl CoA dehydrogenase  2 methylbutnoyl CoA | O2 + 2 2-Methylbutanoyl-CoA → 2 H2O + 2 Trans-2-Methylbut-2-enoyl-CoA | cytosol | 1.3.99.2 | WP_091522132.1 | -
Acyl CoA dehydrogenase  decanoyl CoA | NAD+ + Decanoyl CoA ⇌ Trans-Dec-2-enoyl-CoA + H+ + NADH | cytosol | 1.1.1, 1.3.99.3 | WP_091517844.1 | -
Acyl CoA dehydrogenase  dodecanoyl CoA | NAD+ + Dodecanoyl CoA n C120CoA ⇌ H+ + NADH + Trans Dodec 2 enoyl CoA | cytosol | - | WP_091517844.1 | -

Subsystem: Lipids